Pantothenate/CoA biosynthesis in Simonsiella muelleri ATCC 29453

Genome GCF_002951835.1 (Betaproteobacteria); 7 of 13 orthologous groups present.

- PanB, Ketopantoate hydroxymethyltransferase (COG0413; EC 2.1.2.11): BWP33_RS04885 (WP_002641673.1, 263 aa)
- PanD, Aspartate 1-decarboxylase (COG0853; EC 4.1.1.11): BWP33_RS06195 (WP_002643012.1, 127 aa)
- GadA, Aspartate 1-decarboxylase (COG0076; EC 4.1.1.11): BWP33_RS01065 (WP_002641218.1, 509 aa)
- PanC, Pantothenate synthetase (pantoate--beta-alanine ligase, AMP-forming) (COG0414; EC 6.3.2.1): BWP33_RS10265 (WP_002641386.1, 277 aa)
- CoaBC, Phosphopantothenoylcysteine synthetase (COG0452; EC 4.1.1.36;EC 6.3.2.5): BWP33_RS06065 (WP_040628995.1, 394 aa)
- CoaD, Phosphopantetheine adenylyltransferase (COG0669; EC 2.7.7.3): BWP33_RS10880 (WP_040629612.1, 168 aa)
- CoaE, Dephospho-CoA kinase (COG0237; EC 2.7.1.24): BWP33_RS00680 (WP_002641289.1, 201 aa)
Not found in this genome: PanE (COG1893), aPPS (COG1701), CoaA (COG1072), PanK (COG5146), PoK (COG1829), CAB4 (COG1019)
